Pathway: Carbon fixation in photosynthetic organisms - Allofrancisella inopinata
KEGG pathway aii00710
Organism: Allofrancisella inopinata (Prokaryotes > Bacteria > other Gammaproteobacteria > Allofrancisella)
The steps and any description are KEGG's general ones. This genome's genes are matched to them by orthology.
Class: Metabolism > Energy metabolism

[Reductive pentose phosphate cycle (Calvin cycle) (module M00165, partly present)]
Step 1: CO2 + D-Ribulose 1,5-bisphosphate => 3-Phospho-D-glycerate. Reaction R00024. No gene is listed for this step.
Step 2: 3-Phospho-D-glycerate => 3-Phospho-D-glyceroyl phosphate. ATP + 3-Phospho-D-glycerate <=> ADP + 3-Phospho-D-glyceroyl phosphate (R01512, EC 2.7.2.3). Catalysed by phosphoglycerate kinase: E4K63_02025.
Step 3: 3-Phospho-D-glyceroyl phosphate => D-Glyceraldehyde 3-phosphate. D-Glyceraldehyde 3-phosphate + Orthophosphate + NAD+ <=> 3-Phospho-D-glyceroyl phosphate + NADH + H+ (R01061, EC 1.2.1.12). Catalysed by glyceraldehyde 3-phosphate dehydrogenase (phosphorylating): gap (E4K63_02030).
Step 4: D-Glyceraldehyde 3-phosphate <=> Glycerone phosphate (R01015, EC 5.3.1.1). Catalysed by triosephosphate isomerase (TIM): E4K63_07805.
Step 5: D-Glyceraldehyde 3-phosphate + Glycerone phosphate => D-Fructose 1,6-bisphosphate. D-Fructose 1,6-bisphosphate <=> Glycerone phosphate + D-Glyceraldehyde 3-phosphate (R01068, EC 4.1.2.13). Catalysed by fructose-bisphosphate aldolase, class II: E4K63_02015.
Step 6: D-Fructose 1,6-bisphosphate => D-Fructose 6-phosphate. D-Fructose 1,6-bisphosphate + H2O <=> D-Fructose 6-phosphate + Orthophosphate (R00762, EC 3.1.3.11). Catalysed by fructose-1,6-bisphosphatase II: glpX (E4K63_06910).
Step 7: D-Fructose 6-phosphate + D-Glyceraldehyde 3-phosphate <=> D-Erythrose 4-phosphate + D-Xylulose 5-phosphate (R01067, EC 2.2.1.1). Catalysed by transketolase: tkt (E4K63_02035).
Step 8: D-Erythrose 4-phosphate + Glycerone phosphate => Sedoheptulose 1,7-bisphosphate. Sedoheptulose 1,7-bisphosphate <=> Glycerone phosphate + D-Erythrose 4-phosphate (R01829, EC 4.1.2.13). Catalysed by fructose-bisphosphate aldolase, class II: E4K63_02015.
Step 9: From the product of step 7: D-Erythrose 4-phosphate + D-Fructose 6-phosphate => Sedoheptulose 7-phosphate + D-Glyceraldehyde 3-phosphate. Sedoheptulose 7-phosphate + D-Glyceraldehyde 3-phosphate <=> D-Erythrose 4-phosphate + D-Fructose 6-phosphate (R08575, EC 2.2.1.2). Catalysed by transaldolase: tal (E4K63_04045).
Step 10: From the product of step 8: Sedoheptulose 1,7-bisphosphate => Sedoheptulose 7-phosphate. Reaction R01845. No gene is listed for this step.
Step 11: Sedoheptulose 7-phosphate + D-Glyceraldehyde 3-phosphate <=> D-Ribose 5-phosphate + D-Xylulose 5-phosphate (R01641, EC 2.2.1.1). Catalysed by transketolase: tkt.
Step 12: D-Ribose 5-phosphate <=> D-Ribulose 5-phosphate (R01056, EC 5.3.1.6). Catalysed by ribose 5-phosphate isomerase A: rpiA (E4K63_05140).
Step 13: From the product of step 11: D-Xylulose 5-phosphate => D-Ribulose 5-phosphate. D-Ribulose 5-phosphate <=> D-Xylulose 5-phosphate (R01529, EC 5.1.3.1). Catalysed by ribulose-phosphate 3-epimerase: rpe (E4K63_03100).
Step 14: D-Ribulose 5-phosphate => D-Ribulose 1,5-bisphosphate. Reaction R01523. No gene is listed for this step.

[Further reactions]
* Oxaloacetate => (S)-Malate. (S)-Malate + NAD+ <=> Oxaloacetate + NADH + H+ (R00342, EC 1.1.1.37). Catalysed by malate dehydrogenase: mdh (E4K63_03580).
* Pyruvate => Phosphoenolpyruvate. ATP + Pyruvate + Orthophosphate <=> AMP + Phosphoenolpyruvate + Diphosphate (R00206, EC 2.7.9.1). Catalysed by pyruvate, orthophosphate dikinase: E4K63_00330.
* Oxaloacetate => Phosphoenolpyruvate. ATP + Oxaloacetate <=> ADP + Phosphoenolpyruvate + CO2 (R00341, EC 4.1.1.49). Catalysed by phosphoenolpyruvate carboxykinase (ATP): E4K63_02080.
